Organism: Amycolatopsis eburnea. Proteins placed by automatic annotation (unreviewed entries).

Sub-pathway: L-tryptophan from chorismate
Step 1 of 5: anthranilate synthase (EC 4.1.3.27). Genes: trpE (EIY87_06970, A0A3R9KQN2)
  chorismate + L-glutamine = anthranilate + pyruvate + L-glutamate + H(+) [RHEA:21732]
Step 2 of 5: anthranilate phosphoribosyltransferase (EC 2.4.2.18). Genes: trpD (EIY87_07420, A0A3R9E4Q3)
  N-(5-phospho-beta-D-ribosyl)anthranilate + diphosphate = 5-phospho-alpha-D-ribose 1-diphosphate + anthranilate [RHEA:11768]
Step 4 of 5: indole-3-glycerol-phosphate synthase (EC 4.1.1.48). Genes: trpC (EIY87_06960, A0A427THM6)
  1-(2-carboxyphenylamino)-1-deoxy-D-ribulose 5-phosphate + H(+) = (1S,2R)-1-C-(indol-3-yl)glycerol 3-phosphate + CO2 + H2O [RHEA:23476]
Step 5 of 5: tryptophan synthase (EC 4.2.1.20). Genes: trpA (EIY87_06950, A0A3R9FAY2), trpB (EIY87_06955, A0A3R9FDH0), trpA (EIY87_34425, A0A427T1I0), trpB (EIY87_34430, A0A427T1J6), trpB (EIY87_32025, A0A427T5K3)
  (1S,2R)-1-C-(indol-3-yl)glycerol 3-phosphate + L-serine = D-glyceraldehyde 3-phosphate + L-tryptophan + H2O [RHEA:10532]

Pathway: L-tryptophan biosynthesis (amino-acid biosynthesis) in Amycolatopsis eburnea.
